(S)-allantoin degradation in Wallemia ichthyophaga EXF-994

Class: Nitrogen metabolism. Proteins placed by automatic annotation (unreviewed entries).

Other members. Genes: J056_004558 (R9AGD6)
